Exchange and demand reactions in Bacillus trypoxylicola KCTC 13244
Subsystem of EMBL GEMs Bacillus trypoxylicola KCTC 13244, a genome-scale metabolic model of Bacillus trypoxylicola KCTC 13244. It holds 156 reactions.

Boundary reactions, extracellular space, both ways: (S)-Propane-1,2-diol; D-Glucose; H2O; 2',3'-Cyclic AMP; 2',3'-Cyclic CMP; 2',3'-Cyclic GMP; 2',3'-Cyclic UMP; H+; Bicarbonate; 2 Hydroxymethyl phenol; 2-Phosphoglycolate; 3'-AMP; 3'-cmp; 3'-GMP; 3'-UMP; 4-Hydroxybenzaldehyde; Chloride; L-alanine-D-glutamate-meso-2,6-diaminoheptanedioate-D-alanine; L-Arabinose; L Arabinitol; 4-Aminobutanoate; Acetaldehyde; Choline; N-Acetyl-D-mannosamine; Phosphate; Ammonium; L-Malate; D-Alanyl-D-alanine; L-Asparagine; D-Alanine; L-Arginine; Maltose; Maltotriose; Starch n=1200 repeat units (300 repeat units amylose, 900 repeat units amylopectin, corresponds to potatoe starch); Amylose (n=300 repeat units, alpha-1,4-glc); N-Acetyl-D-glucosamine(anhydrous)N-Acetylmuramic acid; D Arabinose; Fe3+; Arbutin; L-Lysine; L-Ascorbate; L-Aspartate; Potassium; L-Proline; Cellobiose; Methanol; Alpha Methyl D glucoside; Beta Methylglucoside; Butanesulfonate; Benzaldehyde; Benzoate; Calcium; 1,5-Diaminopentane; Choline sulfate; Citrate; Magnesium; Mn2+; Co2+; Zinc; Succinate; Formate; Oxalate; CO2; Cytosine; Cu2+; Cu+; O2; L-Glutamate; Cytidine; Deoxycytidine; D-Lactate; Dimethyl sulfide; Dimethyl sulfoxide; Deoxyribose; D-Galacturonate; Ethanolamine; Ethanesulfonate; Ethanesulfonate; Formaldehyde; Fe2+; Folate; D-Fructose; Fumarate; Reduced glutathione; D-Gluconate; D Gluconate; D-Glucuronate; Glycerol 3-phosphate; Glycine betaine; Glycogen (n=1500 repeat units) (glc alpha 1,4/6 glc); Oxidized glutathione; Hydrogen peroxide; Guanine; Hydrogen sulfide; Protoheme; L-Histidine; 4-Hydroxyphenylacetate; Hydroquinone; Hypoxanthine; Taurine; L-Isoleucine; Indole; Myo-Inositol; Isethionic acid; Isethionate; Alpha L Arabinan; Lactose; Maltoheptaose; D-Mannose; Mannotetraose; Two linked disacharide pentapeptide murein units (uncrosslinked, middle of chain); Two disacharide linked murein units, pentapeptide crosslinked tetrapeptide (A2pm->D-ala) (middle of chain); Two disacharide linked murein units, pentapeptide corsslinked tripeptide (A2pm->A2pm) (middle of chain); Three linked disacharide pentapeptide murein units (uncrosslinked, middle of chain); Three disacharide linked murein units (pentapeptide crosslinked tetrapeptide (A2pm->D-ala) tetrapeptide corsslinked tetrapeptide (A2pm->D-ala)) (middle of chain); Two disacharide linked murein units, tetrapeptide corsslinked tetrapeptide (A2pm->D-ala) (middle of chain); Three disacharide linked murein units (tetrapeptide crosslinked tetrapeptide (A2pm->D-ala) & tetrapeptide corsslinked tetrapeptide (A2pm->D-ala)) (middle of chain); Two linked disacharide pentapeptide and tetrapeptide murein units (uncrosslinked, middle of chain); Two linked disacharide tetrapeptide murein units (uncrosslinked, middle of chain); Two linked disacharide tetrapeptide and tripeptide murein units (uncrosslinked, middle of chain); Two linked disacharide pentapeptide and tripeptide murein units (uncrosslinked, middle of chain); L-Methionine; L Methionine S oxide; L methionine R oxide; D-Mannitol; Undecaprenyl-diphospho-N-acetylmuramoyl-(N-acetylglucosamine)-L-ala-D-glu-meso-2,6-diaminopimeloyl-D-ala-D-ala; Undecaprenyl diphosphate; Methanesulfonate; Nitrite; Nitric oxide; Uridine; Putrescine; Pullulan (n=1200 repeat units, alpha-1,4 and alph-1,6 bounds); Sulfate; Raffinose; Spermidine; D-Ribose; L-Rhamnose; Salicin; D-Sorbitol; Sulfur; Sucrose; Sulfoacetate; Thiamin; Thymidine; Trehalose; Trithionate; Undecaprenyl phosphate; Uracil; Xylan (12 backbone units, 3 glcur side chain).

Boundary reactions, extracellular space, both ways: Xylan (4 backbone units, 1 glcur side chain); Xylan (8 backbone units, 2 glcur side chain).

Boundary reactions, cytosol, leaves the system: 2-Octaprenyl-6-hydroxyphenol; P-Cresol; 5'-deoxyribose; (2R,4S)-2-methyl-2,3,3,4-tetrahydroxytetrahydrofuran.